NAD Metabolism in Flavobacterium aquatile LMG 4008
Subsystem of EMBL GEMs Flavobacterium aquatile LMG 4008, a genome-scale metabolic model of Flavobacterium aquatile LMG 4008. It holds 6 reactions and 4 genes.
The model file names no subsystems; reactions are grouped by the subsystem or pathway that their identifiers have in BiGG, VMH, KEGG or MetaCyc, so a group may be only a fragment of its pathway.

- ATP + Deamino-NAD+ + L-Glutamine + H2O → AMP + L-Glutamate + H+ + NAD+ + Diphosphate in the cytosol. Nicotinate-mononucleotide adenylyltransferase (EC 6.3.5.1), encoded by WP_035123352.1.
- H2O + NMN → Phosphate + N Ribosylnicotinamide C11H15N2O5 in the cytosol. Nicotinamide ribonucleotide phosphohydrolase (EC 3.1.3.5), encoded by WP_035125519.1 or WP_035128310.1.
- Phosphate + N Ribosylnicotinamide C11H15N2O5 ⇌ H+ + Nicotinamide + Alpha-D-Ribose 1-phosphate in the cytosol. Purine nucleoside phosphorylase (EC 2.4.2.1), encoded by WP_035126027.1.
- H+ + Nicotinate + Alpha-D-Ribose 1-phosphate → Phosphate + Nicotinate D-ribonucleoside in the cytosol. Nucleotide phosphatase (EC 2.4.2.1), encoded by WP_035126027.1.
- ATP + Nicotinate D-ribonucleoside → ADP + H+ + Nicotinate D-ribonucleotide in the cytosol. Nicotinate D-ribonucleotide synthase (ATP) (EC 2.7.1.173), encoded by WP_035128310.1.
- H2O + Nicotinate D-ribonucleotide → Phosphate + Nicotinate D-ribonucleoside in the cytosol. 5'-nucleotidase (EC 3.1.3.5), encoded by WP_035125519.1 or WP_035128310.1.

Genes: WP_035123352.1, WP_035128310.1, WP_035125519.1, WP_035126027.1